Organism: Desulfoscipio geothermicus DSM 3669. Proteins placed by automatic annotation (unreviewed entries).

Member: N-acetylglucosaminyldiphosphoundecaprenol N-acetyl-beta-D-mannosaminyltransferase (EC 2.4.1.187). Genes: SAMN05660706_10988 (A0A1I6DE90)
  UDP-N-acetyl-alpha-D-mannosamine + N-acetyl-alpha-D-glucosaminyl-di-trans,octa-cis-undecaprenyl diphosphate = N-acetyl-beta-D-mannosaminyl-(1->4)-N-acetyl-alpha-D-glucosaminyl di-trans,octa-cis-undecaprenyl diphosphate + UDP + H(+) [RHEA:16053]

Pathway: teichoic acid biosynthesis (cell wall biogenesis) in Desulfoscipio geothermicus DSM 3669.
